Exchange and demand reactions in Anaerocolumna xylanovorans DSM 12503
Subsystem of EMBL GEMs Anaerocolumna xylanovorans DSM 12503, a genome-scale metabolic model of Anaerocolumna xylanovorans DSM 12503. It holds 174 reactions.

Boundary reactions, extracellular space, both ways: D-Glucose; H2O; H+; 2 Hydroxymethyl phenol; 2-Phosphoglycolate; L-Leucine; 3 Hydroxyphenylacetic acid; 3-Oxoadipate; 4-Aminobenzoate; 4-Hydroxybenzaldehyde; 4-Hydroxybenzoate; L-Alanine; Chloride; 5-Methylthio-D-ribose; 6-Phospho-D-gluconate; Dextrin; Starch; L Arabinitol; 4-Aminobutanoate; Acetaldehyde; N-Acetyl-D-glucosamine; Acetate; Phosphate; Riboflavin; Ammonium; Adenine; L-Malate; D-Alanyl-D-alanine; L-Cysteine; D-Alanine; L-Glutamine; Glycine; L-Threonine; Allantoin; Cys-Gly; Maltose; Amylose (n=300 repeat units, alpha-1,4-glc); D Arabinose; Fe3+; Arbutin; L-Lysine; Ornithine; L-Aspartate; Arsenite; Arsenate; Potassium; L-Proline; Cellobiose; Methanol; Alpha Methyl D glucoside; Beta Methylglucoside; Butyrate (n-C4:0); Benzaldehyde; Benzoate; Calcium; 1,5-Diaminopentane; Choline sulfate; N,N'-diacetylchitobiose; Citrate; Magnesium; Mn2+; Co2+; Zinc; Succinate; Formate; CO2; Cytosine; Cu2+; O2; L-Glutamate; Decanoate (n-C10:0); Dihydroxyacetone; D-Lactate; Deoxyribose; D-Serine; D-Galacturonate; Ethanolamine; Ethanol; H2; Fe2+; Enterochelin; Fe-enterobactin; Folate; D-Fructose; Fructoselysine; Fumarate; D-Galactose; Galactomannan(n=4 repeat units mannose, alpha-1,4 man); Galactomannan (n=600 repeat units mannose, alpha-1,4 man); Galactomannan(n=6 repeat units mannose, alpha-1,4 man); D-Glucosamine; Reduced glutathione; D-Gluconate; D-Glucuronate; Beta-1,3/1,4-glucan (Barley, n=6, Glc beta1->3,4 Glc); Beta-1,3/1,4-glucan (Barley, n=4, Glc beta1->3,4 Glc); Glycerol 3-phosphate; Glycine betaine; Glycolate; Glycogen (n=1500 repeat units) (glc alpha 1,4/6 glc); Glycerol; Oxidized glutathione; Hydrogen peroxide; Guanine; Hydrogen sulfide; Protoheme; 4-Hydroxyphenylacetate; Hydroquinone; Hypoxanthine; L-Isoleucine; Myo-Inositol; Lactose; Lipoate; Laminaribiose; Laminarin (n=30 repeat units, beta -1,3 glc); D-Malate; Maltoheptaose; Mannotetraose; Two linked disacharide pentapeptide murein units (uncrosslinked, middle of chain); Two disacharide linked murein units, pentapeptide crosslinked tetrapeptide (A2pm->D-ala) (middle of chain); Two disacharide linked murein units, pentapeptide corsslinked tripeptide (A2pm->A2pm) (middle of chain); Three linked disacharide pentapeptide murein units (uncrosslinked, middle of chain); Three disacharide linked murein units (pentapeptide crosslinked tetrapeptide (A2pm->D-ala) tetrapeptide corsslinked tetrapeptide (A2pm->D-ala)) (middle of chain); Two disacharide linked murein units, tetrapeptide corsslinked tetrapeptide (A2pm->D-ala) (middle of chain); Three disacharide linked murein units (tetrapeptide crosslinked tetrapeptide (A2pm->D-ala) & tetrapeptide corsslinked tetrapeptide (A2pm->D-ala)) (middle of chain); Two linked disacharide pentapeptide and tetrapeptide murein units (uncrosslinked, middle of chain); Two linked disacharide tetrapeptide murein units (uncrosslinked, middle of chain); Two linked disacharide tetrapeptide and tripeptide murein units (uncrosslinked, middle of chain); Two linked disacharide pentapeptide and tripeptide murein units (uncrosslinked, middle of chain); Melibiose; L-Methionine; L methionine R oxide; Molybdate; Undecaprenyl-diphospho-N-acetylmuramoyl-(N-acetylglucosamine)-L-ala-D-glu-meso-2,6-diaminopimeloyl-D-ala-D-ala; Undecaprenyl diphosphate; Methanesulfonate; Nitrous oxide; Nitrite; Nitrate; Undecaprenyl diphosphate galactose-rhamnose-mannose-abequose-acetyl; Octanoate (n-C8:0); Phthiocerol dimycocerosate A (Mtb); Propionate (n-C3:0); Psicoselysine; Putrescine; Pyruvate; Sulfate; L-Valine; Raffinose; Spermidine.
Boundary reactions, extracellular space, both ways: D-Ribose; Salmochelin-S4-Fe-III; Salmochelin-S4; Salicin; D-Sorbitol; Sulfite; Sulfur; Sucrose; L-tartrate; Thiamin; Toluene; Trehalose; Thiosulfate; Undecaprenyl phosphate; Uracil; Xylotriose; D-Xylose; Xylobiose.
Boundary reactions, cytosol, leaves the system: 4-Hydroxy-benzyl alcohol; 5'-deoxyribose; 4-hydroxy-5-methyl-3(2H)-furanone; Lipoate (protein bound); Molybdate; Siroheme.